Cholesterol metabolism in Anaerobiospirillum succiniciproducens DSM 640001
Subsystem of AGORA2 Anaerobiospirillum succiniciproducens DSM 640001, a genome-scale metabolic model of Anaerobiospirillum succiniciproducens DSM 640001, version 2.01. It holds 3 reactions and 2 genes.

- Dimethylallyl diphosphate + Isopentenyl diphosphate => Geranyl diphosphate + Diphosphate in the cytosol. Dimethylallyltranstransferase (EC 2.5.1.1), encoded by unknown gene and g.207031.CDS.514 and g.207031.CDS.1460 and unknown gene.
- Geranyl diphosphate + Isopentenyl diphosphate => Farnesyl diphosphate + Diphosphate in the cytosol. Geranyltranstransferase (EC 2.5.1.10), encoded by g.207031.CDS.1460 and g.207031.CDS.514 and unknown genes.
- Farnesyl diphosphate + Isopentenyl diphosphate => 2-trans,6-trans,10-trans-geranylgeranyl diphosphate(3-) + Diphosphate in the cytosol. Farnesyltranstransferase (EC 2.5.1.29), encoded by g.207031.CDS.1460.